Pathway: Propanoate metabolism - Polaribacter cellanae
KEGG pathway pcea00640
Organism: Polaribacter cellanae (Prokaryotes > Bacteria > Bacteroidota > Polaribacter)
Projected from a reference pathway through KEGG orthologs, so not all of it need apply to this organism.
Only part of this genome's gene assignments is listed here.
Class: Metabolism > Carbohydrate metabolism

Propanoyl-CoA metabolism, propanoyl-CoA => succinyl-CoA (module M00741, partly present):
1. Propanoyl-CoA => (S)-Methylmalonyl-CoA. Reaction R01859.
2. (S)-Methylmalonyl-CoA <=> (R)-Methylmalonyl-CoA. (R)-Methylmalonyl-CoA <=> (S)-Methylmalonyl-CoA (R02765, EC 5.1.99.1). Catalysed by methylmalonyl-CoA/ethylmalonyl-CoA epimerase: mce (J3359_07500).
3. (R)-Methylmalonyl-CoA <=> Succinyl-CoA (R00833, EC 5.4.99.2). Catalysed by methylmalonyl-CoA mutase: scpA (J3359_17415), J3359_17425.

Further reactions:
  (Z)-But-2-ene-1,2,3-tricarboxylate <=> (2S,3R)-3-Hydroxybutane-1,2,3-tricarboxylate. (2S,3R)-3-Hydroxybutane-1,2,3-tricarboxylate <=> (Z)-But-2-ene-1,2,3-tricarboxylate + H2O (R04425, EC 4.2.1.99). Catalysed by aconitate hydratase A / 2-methylisocitrate dehydratase: J3359_02660.
  Propanoyl-CoA <=> Propionyladenylate. Propionyladenylate + CoA <=> AMP + Propanoyl-CoA (R00926, EC 6.2.1.1). Catalysed by acetyl-CoA synthetase: acs (J3359_16660).
  Propionyladenylate <=> Propanoate. ATP + Propanoate <=> Diphosphate + Propionyladenylate (R01354, EC 6.2.1.1). Catalysed by acetyl-CoA synthetase: acs.
  Propanoyl phosphate <=> Propanoyl-CoA. Propanoyl-CoA + Orthophosphate <=> Propanoyl phosphate + CoA (R00921, EC 2.3.1.8). Catalysed by phosphate acetyltransferase: pta (J3359_17950).
  Thiamin diphosphate + 2-Oxobutanoate => 2-(alpha-Hydroxypropyl)thiamine diphosphate. 2-Oxobutanoate + Thiamin diphosphate <=> 2-(alpha-Hydroxypropyl)thiamine diphosphate + CO2 (R10996, EC 1.2.4.4). Catalysed by 2-oxoisovalerate dehydrogenase E1 component: J3359_02335.
  2-(alpha-Hydroxypropyl)thiamine diphosphate + Enzyme N6-(lipoyl)lysine <=> Enzyme N6-(S-propyldihydrolipoyl)lysine + Thiamin diphosphate (R10997, EC 1.2.4.4). Catalysed by 2-oxoisovalerate dehydrogenase E1 component: J3359_02335.
  Enzyme N6-(dihydrolipoyl)lysine => Enzyme N6-(lipoyl)lysine. Enzyme N6-(dihydrolipoyl)lysine + NAD+ <=> Enzyme N6-(lipoyl)lysine + NADH + H+ (R07618, EC 1.8.1.4). Catalysed by dihydrolipoyl dehydrogenase: lpdA (J3359_04885), lpdA (J3359_14340).
  Propanoate <=> Propanoyl phosphate. ATP + Propanoate <=> ADP + Propanoyl phosphate (R01353, EC 2.7.2.1). Catalysed by acetate kinase: J3359_17945.
  Acetyl-CoA => Malonyl-CoA. ATP + Acetyl-CoA + HCO3- <=> ADP + Orthophosphate + Malonyl-CoA (R00742, EC 6.4.1.2). Catalysed by acetyl-CoA carboxylase, biotin carboxylase subunit: accC (J3359_13195); acetyl-CoA carboxylase carboxyl transferase subunit alpha: J3359_05310; acetyl-CoA carboxylase carboxyl transferase subunit beta: accD (J3359_13010); acetyl-CoA carboxylase biotin carboxyl carrier protein: accB (J3359_13200).
  Succinate <=> Succinyl-CoA. ATP + Succinate + CoA <=> ADP + Orthophosphate + Succinyl-CoA (R00405, EC 6.2.1.5). Catalysed by succinyl-CoA synthetase alpha subunit: sucD (J3359_02950); succinyl-CoA synthetase beta subunit: sucC (J3359_01335).
